A KEGG organism pathway
Organism: Cuculus canorus (common cuckoo) (Eukaryotes > Animals > Birds > other Neoaves)
The steps and any description are KEGG's general ones. This genome's genes are matched to them by orthology.
Only part of this genome's gene assignments is listed here.

[Interactions and regulation (reference wiring, genes placed by orthology)]
- The complex of TRDN + ASPH + RYR2 binds CASQ2.
- Calcium cation binds TNNC1.
- TNNC1 binds TNNI3 and TNNT2.
- TNNI3 binds TNNT2.
- TNNI3 dissociates from ACTC1.
- TNNT2 binds TPM1 group (TPM1, TPM2, TPM4, 128850299 [TPM2], 104058755 [TPM3]).
- TPM1 group binds ACTC1.
- ACTC1 binds MYL2 group (MYL2, MYL3, MYL4, 104065960 [MYH6_7]).
- Calcium cation dissociates from TNNC1.
- TNNI3 binds ACTC1.
- TNNT2 binds TNNC1.
- ACTC1 dissociates from MYL2 group.

[Genes]
- 104055806: cytochrome b-c1 complex subunit Rieske, mitochondrial [K00411; EC 7.1.1.8]
- 128851141: ubiquinol-cytochrome c reductase cytochrome c1 subunit [K00413]
- 104068517: ubiquinol-cytochrome c reductase core subunit 1 [K00414]
- 104063771: ubiquinol-cytochrome c reductase core subunit 2 [K00415]
- 104060168: ubiquinol-cytochrome c reductase subunit 6 [K00416]
- 104056735: ubiquinol-cytochrome c reductase subunit 7 [K00417]
- 104060597: ubiquinol-cytochrome c reductase subunit 8 [K00418]
- 104056112: ubiquinol-cytochrome c reductase subunit 9 [K00419]
- 104067724: ubiquinol-cytochrome c reductase subunit 10 [K00420]
- ASPH (104061345): aspartyl/asparaginyl beta-hydroxylase isoform X1 [K00476; EC 1.14.11.16]
- FXYD2 (104068787): sodium/potassium-transporting ATPase subunit gamma (FXYD domain-containing ion transport regulator 2) [K01538]
- ATP1A1 (104055812): sodium/potassium-transporting ATPase subunit alpha-1 [K01539; EC 7.2.2.13]
- ATP1A3 (104057909): sodium/potassium-transporting ATPase subunit alpha-3 isoform X1 [K01539; EC 7.2.2.13]
- ATP1B1 (104055838): sodium/potassium-transporting ATPase subunit beta-1 [K01540]
- ATP1B3 (104063708): sodium/potassium-transporting ATPase subunit beta-3 [K01540]
- ATP1B4 (104064034): protein ATP1B4 [K01540]
- ATP1B2 (128850010): sodium/potassium-transporting ATPase subunit beta-2 isoform X1 [K01540]
- 104061272: cytochrome c oxidase subunit 4 [K02263]
- 104066303: cytochrome c oxidase subunit 5a [K02264]
- 104063197: cytochrome c oxidase subunit 5b [K02265]
- 104064534: cytochrome c oxidase subunit 6a [K02266]
- 104064062: cytochrome c oxidase subunit 6b [K02267]
- 104056726: cytochrome c oxidase subunit 6c [K02268]
- 104058234: cytochrome c oxidase subunit 7b [K02271]
- 104057984: cytochrome c oxidase subunit 7c [K02272]
- CACNA1C (104055901): voltage-dependent calcium channel L type alpha-1C [K04850]
- CACNA1D (104066716): voltage-dependent calcium channel L type alpha-1D [K04851]
- CACNA1F (104065626): voltage-dependent calcium channel L type alpha-1F [K04853]
- CACNA1S (104058982): voltage-dependent calcium channel L type alpha-1S [K04857]
- CACNA2D1 (104066037): voltage-dependent calcium channel alpha-2/delta-1 [K04858]
- CACNA2D2 (104066718): voltage-dependent calcium channel alpha-2/delta-2 [K04859]
- CACNA2D3 (104068665): voltage-dependent calcium channel alpha-2/delta-3 [K04860]
- CACNA2D4 (104055920): voltage-dependent calcium channel alpha-2/delta-4 [K04861]
- CACNB1 (104055571): voltage-dependent calcium channel beta-1 [K04862]
- CACNB2 (104057661): voltage-dependent calcium channel beta-2 [K04863]
- CACNB4 (104056204): voltage-dependent calcium channel beta-4 [K04865]
- CACNG1 (104061902): voltage-dependent calcium channel gamma-1 [K04866]
- CACNG2 (104065855): voltage-dependent calcium channel gamma-2 [K04867]
- CACNG3 (104065067): voltage-dependent calcium channel gamma-3 [K04868]
- CACNG4 (128854008): voltage-dependent calcium channel gamma-4 [K04869]
- CACNG5 (104061901): voltage-dependent calcium channel gamma-5 [K04870]
- CACNG7 (104064242): voltage-dependent calcium channel gamma-7 [K04872]
- RYR2 (104062467): ryanodine receptor 2 [K04962]
- SLC9A1 (104056314): sodium/hydrogen exchanger 1 [K05742]
- SLC8A1 (104055465): sodium/calcium exchanger 1 [K05849]
- SLC8A3 (104061651): sodium/calcium exchanger 3 isoform X1 [K05849]
- SLC8A2 (104063200): sodium/calcium exchanger 2-like [K05849]
- ATP2A1 (104055628): sarcoplasmic/endoplasmic reticulum calcium ATPase 1 [K05853; EC 7.2.2.10]
- ATP2A3 (104058631): sarcoplasmic/endoplasmic reticulum calcium ATPase 3 isoform X1 [K05853; EC 7.2.2.10]
- ATP2A2 (104062578): sarcoplasmic/endoplasmic reticulum calcium ATPase 2 [K05853; EC 7.2.2.10]
- TNNC1 (104066702): troponin C, slow skeletal and cardiac muscles [K05865]
- 104058755: tropomyosin 3 [K09290]
- MYL2 (104058811): myosin regulatory light chain 2, ventricular/cardiac muscle isoform [K10351]
- TPM1 (104056882): tropomyosin 1 [K10373]
- TPM2 (104056562): tropomyosin 2 [K10374]
- 128850299: tropomyosin 2 [K10374]
- TPM4 (104060943): tropomyosin 4 [K10375]
- SLC9A6 (104060687): solute carrier family 9 (sodium/hydrogen exchanger), member 6/7 [K12041]
- SLC9A7 (104063735): solute carrier family 9 (sodium/hydrogen exchanger), member 6/7 [K12041]
- TNNI3 (128849789): troponin I, cardiac muscle [K12044]
- TNNT2 (104058993): troponin T, cardiac muscle [K12045]
- ACTC1 (104064868): actin, alpha cardiac muscle [K12314]
- MYL3 (104055033): myosin light chain 3 [K12749]
- MYL4 (104054382): myosin light chain 4 [K12750]
- 104065960: myosin heavy chain 6/7 [K17751]
- CASQ2 (104055810): calsequestrin 2 [K23445]
- TRDN (104056047): triadin [K23449]

This pathway is Cardiac muscle contraction - Cuculus canorus (common cuckoo).
KEGG pathway cuca04260
Class: Organismal Systems > Circulatory system
